Tetrahydrofolate biosynthesis in Wallemia hederae

Class: Cofactor biosynthesis. Proteins placed by automatic annotation (unreviewed entries).

Sub-pathway: 4-aminobenzoate from chorismate
Step 1 of 2: aminodeoxychorismate synthase (EC 2.6.1.85). Genes: E3P99_03514 (A0A4T0FJQ6)
  chorismate + L-glutamine = 4-amino-4-deoxychorismate + L-glutamate [RHEA:11672]

Sub-pathway: 7,8-dihydrofolate from 2-amino-4-hydroxy-6-hydroxymethyl-7,8-dihydropteridine diphosphate and 4-aminobenzoate
Step 1 of 2: dihydropteroate synthase (EC 2.5.1.15); 2-amino-4-hydroxy-6-hydroxymethyldihydropteridine diphosphokinase (EC 2.7.6.3); dihydroneopterin aldolase (EC 4.1.2.25). Genes: E3P99_00240 (A0A4T0G1D1)
  (7,8-dihydropterin-6-yl)methyl diphosphate + 4-aminobenzoate = 7,8-dihydropteroate + diphosphate [RHEA:19949]
  6-hydroxymethyl-7,8-dihydropterin + ATP = (7,8-dihydropterin-6-yl)methyl diphosphate + AMP + H(+) [RHEA:11412]
  7,8-dihydroneopterin = 6-hydroxymethyl-7,8-dihydropterin + glycolaldehyde [RHEA:10540]
